Organism: Cohnella luojiensis. Proteins placed by automatic annotation (unreviewed entries).

Sub-pathway: protein N(6)-(lipoyl)lysine from lipoate
Step 1 of 2: lipoate--protein ligase (EC 6.3.1.20). Genes: E2980_19755 (A0A4Y8LR94)
  L-lysyl-[lipoyl-carrier protein] + (R)-lipoate + ATP = N(6)-[(R)-lipoyl]-L-lysyl-[lipoyl-carrier protein] + AMP + diphosphate + H(+) [RHEA:49288]

Pathway: protein lipoylation via exogenous pathway (protein modification) in Cohnella luojiensis.
